Phenylalanine metabolism - Vibrio alfacsensis
KEGG pathway vaf00360
Organism: Vibrio alfacsensis (Prokaryotes > Bacteria > other Gammaproteobacteria > Vibrio)
Projected from a reference pathway through KEGG orthologs, so not all of it need apply to this organism.
Class: Metabolism > Amino acid metabolism

Reactions
* 2-(1,2-Epoxy-1,2-dihydrophenyl)acetyl-CoA <=> 2-Oxepin-2(3H)-ylideneacetyl-CoA (R09837, EC 5.3.3.18). Catalysed by 2-(1,2-epoxy-1,2-dihydrophenyl)acetyl-CoA isomerase: D1115_23185.
* 3-Oxo-5,6-dehydrosuberyl-CoA => 5-Carboxy-2-pentenoyl-CoA. 3-Oxo-5,6-dehydrosuberyl-CoA + CoA <=> 5-Carboxy-2-pentenoyl-CoA + Acetyl-CoA (R09839, EC 2.3.1.223). Catalysed by 2-(1,2-epoxy-1,2-dihydrophenyl)acetyl-CoA isomerase: D1115_23185.
* 5-Carboxy-2-pentenoyl-CoA => (3S)-3-Hydroxyadipyl-CoA. 5-Carboxy-2-pentenoyl-CoA + H2O <=> (3S)-3-Hydroxyadipyl-CoA (R06942, EC 4.2.1.17). Catalysed by enoyl-CoA hydratase: D1115_22790.
* Phenylpyruvate <=> L-Phenylalanine. L-Phenylalanine + 2-Oxoglutarate <=> Phenylpyruvate + L-Glutamate (R00694, EC 2.6.1.1). Catalysed by aspartate aminotransferase: D1115_18965.
* D-Phenylalanine => Phenylpyruvate. D-Phenylalanine + H2O + Quinone <=> Phenylpyruvate + Ammonia + Hydroquinone (R01374, EC 1.4.5.1). Catalysed by D-amino-acid dehydrogenase: D1115_12225.
* Phenylpyruvate => 2-Hydroxyphenylacetate. Phenylpyruvate + Oxygen <=> 2-Hydroxyphenylacetate + CO2 (R01372, EC 1.13.11.27). Catalysed by 4-hydroxyphenylpyruvate dioxygenase: hppD (D1115_07695).
* 2-Phenylacetamide => Phenylacetic acid. 2-Phenylacetamide + H2O <=> Phenylacetic acid + Ammonia (R02540, EC 3.5.1.4). Catalysed by amidase: D1115_22710.
* L-Phenylalanine => N-Acetyl-L-phenylalanine. Acetyl-CoA + L-Phenylalanine <=> CoA + N-Acetyl-L-phenylalanine (R00693, EC 2.3.1.53). Catalysed by L-phenylalanine/L-methionine N-acetyltransferase: D1115_17170.
* L-Phenylalanine => 2-Phenylacetamide. L-Phenylalanine + Oxygen <=> 2-Phenylacetamide + CO2 (R00698, EC 1.11.1.21). Catalysed by catalase-peroxidase: katG (D1115_17715).
* L-Phenylalanine => L-Tyrosine. Tetrahydrobiopterin + L-Phenylalanine + Oxygen <=> Dihydrobiopterin + L-Tyrosine + H2O (R01795, EC 1.14.16.1). Catalysed by phenylalanine-4-hydroxylase: D1115_20030.
